Other glycan degradation - Winmispira thermophila DSM 6192
KEGG pathway sta00511
Organism: Winmispira thermophila DSM 6192 (Prokaryotes > Bacteria > Spirochaetota > Winmispira)
Derived from the reference map by orthology, which does not show that the pathway is active here.
Class: Metabolism > Glycan biosynthesis and metabolism

Genes
* STHERM_c18890: carbohydrate binding family 6 [K01190; EC 3.2.1.23]
* STHERM_c02500: beta-mannosidase precursor [K01192; EC 3.2.1.25]
* STHERM_c04180: alpha-L-fucosidase 2 precursor [K15923; EC 3.2.1.51]
* STHERM_c13900: glucosylceramidase precursor [K01201; EC 3.2.1.45]
